FAD biosynthesis in Syntrophotalea acetylenica

Class: Cofactor biosynthesis. Proteins placed by automatic annotation (unreviewed entries).

Sub-pathway: FAD from FMN
Step 1 of 1: FAD synthase (EC 2.7.7.2); riboflavin kinase (EC 2.7.1.26). Genes: A7E75_10460 (A0A1L3GHQ1)
  FMN + ATP + H(+) = FAD + diphosphate [RHEA:17237]
  riboflavin + ATP = FMN + ADP + H(+) [RHEA:14357]
